A KEGG organism pathway
Organism: Pectobacterium cacticida (Prokaryotes > Bacteria > Enterobacteria > Pectobacterium)
Genes are placed on KEGG's reference pathway by orthology. The organism may not use every step.

Reactions:
  Ascorbate => L-Ascorbate 6-phosphate. Protein N(pi)-phospho-L-histidine + Ascorbate <=> Protein histidine + L-Ascorbate 6-phosphate (R07671, EC 2.7.1.194). Catalysed by ascorbate PTS system EIIA or EIIAB component: OI450_14750; ascorbate PTS system EIIB component: OI450_14755; ascorbate PTS system EIIC component: OI450_14760.
  5-Dehydro-4-deoxy-D-glucarate <=> 2-Hydroxy-3-oxopropanoate + Pyruvate. 5-Dehydro-4-deoxy-D-glucarate <=> Pyruvate + 2-Hydroxy-3-oxopropanoate (R02754, EC 4.1.2.20). Catalysed by 2-dehydro-3-deoxyglucarate aldolase: garL (OI450_13855).
  2-Hydroxy-3-oxopropanoate + Pyruvate <=> 2-Dehydro-3-deoxy-D-glucarate (R03277, EC 4.1.2.20). Catalysed by 2-dehydro-3-deoxyglucarate aldolase: garL.
  L-Galactonate => D-Tagaturonate. L-Galactonate + NAD+ <=> D-Tagaturonate + NADH + H+ (R12146, EC 1.1.1.414). Catalysed by L-galactonate 5-dehydrogenase: OI450_08790.
  D-Galactarate <=> 5-Dehydro-4-deoxy-D-glucarate. D-Galactarate <=> 5-Dehydro-4-deoxy-D-glucarate + H2O (R05608, EC 4.2.1.42). Catalysed by galactarate dehydratase: garD (OI450_13865); L-talarate/galactarate dehydratase: OI450_16390.

Name of this pathway: Ascorbate and aldarate metabolism - Pectobacterium cacticida
KEGG pathway pcac00053
Class: Metabolism > Carbohydrate metabolism
